Fatty Acid Degradation in unclassified Lachnospiraceae (metagenomic species pangenome msp_1121)
Subsystem of Gut microbiome atlas model msp_1121, a genome-scale metabolic model of unclassified Lachnospiraceae (metagenomic species pangenome msp_1121). It holds 13 reactions.
The model file names no subsystems; reactions are grouped by the subsystem or pathway that their identifiers have in BiGG, VMH, KEGG or MetaCyc, so a group may be only a fragment of its pathway.

reaction | equation | compartment | EC | gene rule | PMID
rxn00178: Acetyl-CoA:acetyl-CoA C-acetyltransferase | CoA + Acetoacetyl-CoA -> 2 Acetyl-CoA | cytosol | 2.3.1.16, 2.3.1.9 | - | -
rxn00946: Palmitoyl-CoA:oxygen 2-oxidoreductase | FADH2 + (2E)-Hexadecenoyl-CoA -> FAD + Palmitoyl-CoA | cytosol | 1.3.3.6, 1.3.99.3, 1.3.99.13, 1.3.99.- | - | -
rxn01451: (S)-3-Hydroxybutanoyl-CoA:NAD+ oxidoreductase | NADH + H+ + Acetoacetyl-CoA -> NAD + (S)-3-Hydroxybutyryl-CoA | cytosol | 1.1.1.35, 1.1.1.211 | - | -
rxn02167: (S)-3-Hydroxybutanoyl-CoA hydro-lyase | (S)-3-Hydroxybutyryl-CoA <-> H2O + Crotonyl-CoA | cytosol | 4.2.1.17 | - | -
rxn00872: Butanoyl-CoA:oxygen 2-oxidoreductase | Crotonyl-CoA + FADH2 -> FAD + Butyryl-CoA | cytosol | 1.3.3.6, 1.3.99.2, 1.3.99.3, 1.3.99.- | - | -
rxn02345: (S)-3-Hydroxybutanoyl-CoA 3-epimerase | (S)-3-Hydroxybutyryl-CoA <-> (R)-3-Hydroxybutanoyl-CoA | cytosol | 5.1.2.3 | - | -
rxn02679: Octanoyl-CoA:oxygen 2-oxidoreductase | FADH2 + (2E)-Octenoyl-CoA -> FAD + Octanoyl-CoA | cytosol | 1.3.3.6, 1.3.99.3, 1.3.99.13, 1.3.99.- | - | -
rxn02720: Lauroyl-CoA:(acceptor) 2,3-oxidoreductase | FADH2 + (2E)-Dodecenoyl-CoA -> FAD + Lauroyl-CoA | cytosol | 1.3.3.6, 1.3.99.3, 1.3.99.13, 1.3.99.- | - | -
rxn02803: Tetradecanoyl-CoA:(acceptor) 2,3-oxidoreductase | FADH2 + (2E)-Tetradecenoyl-CoA -> FAD + Myristoyl-CoA | cytosol | 1.3.3.6, 1.3.99.3, 1.3.99.13, 1.3.99.- | - | -
rxn03251: Hexanoyl-CoA:(acceptor) 2,3-oxidoreductase | FADH2 + (2E)-Hexenoyl-CoA -> FAD + Hexanoyl-CoA | cytosol | 1.3.3.6, 1.3.99.2, 1.3.99.3, 1.3.99.13, 1.3.99.- | - | -
rxn03253: Decanoyl-CoA:(acceptor) 2,3-oxidoreductase | FADH2 + (2E)-Decenoyl-CoA -> FAD + Decanoyl-CoA | cytosol | 1.3.3.6, 1.3.99.3, 1.3.99.13, 1.3.99.- | - | -
rxn05871: primary_alcohol:NAD+ oxidoreductase | NADH + H+ + RCHO -> NAD + 1-Alcohol | cytosol | 1.1.1.1, 1.1.1.71 | - | -
rxn06071: Rubredoxin:NAD+ oxidoreductase | NAD + Reduced rubredoxin <-> NADH + H+ + Oxidized rubredoxin | cytosol | 1.18.1.1, 1.18.1.4 | - | -